MapMan bin: Protein modification > cysteine disulfide formation > mitochondrion
Species: Cucumis sativus L.
Database: MapMan bin assignment (PLAZA 5.0)
Identifier: 18.12.3
Parent bin: Protein modification > cysteine disulfide formation
Child terms with annotated genes: Protein modification > cysteine disulfide formation > mitochondrion > disulfide carrier protein (MIA40) (1)

Protein modification > cysteine disulfide formation > mitochondrion > disulfide carrier protein (MIA40) (1):
- CsaV3_5G021910
